Valine, leucine and isoleucine degradation in unclassified Holdemanella (metagenomic species pangenome msp_1869)
Subsystem of Gut microbiome atlas model msp_1869, a genome-scale metabolic model of unclassified Holdemanella (metagenomic species pangenome msp_1869). It holds 5 reactions.
The model file names no subsystems; reactions are grouped by the subsystem or pathway that their identifiers have in BiGG, VMH, KEGG or MetaCyc, so a group may be only a fragment of its pathway.

- 2-Oxoglutarate + L-Leucine <=> L-Glutamate + 4MOP in the cytosol. L-Leucine:2-oxoglutarate aminotransferase (EC 2.6.1.42, 2.6.1.6, 2.6.1.67), no gene assigned.
- 2-Oxoglutarate + L-Valine <=> L-Glutamate + 3-Methyl-2-oxobutanoate in the cytosol. L-Valine:2-oxoglutarate aminotransferase (EC 2.6.1.42, 2.6.1.6), no gene assigned.
- 2-Oxoglutarate + L-Isoleucine <=> L-Glutamate + 3MOP in the cytosol. L-Isoleucine:2-oxoglutarate aminotransferase (EC 2.6.1.42), no gene assigned.
- H2O + NAD + 3-Oxo-2-methylpropanoate => NADH + 2 H+ + Methylmalonate in the cytosol. (S)-Methylmalonate semialdehyde:NAD+ oxidoreductase (EC 1.2.1.3), no gene assigned.
- FADH2 + Dimethylacryloyl-CoA => FAD + Isovaleryl-CoA in the cytosol. 3-Methylbutanoyl-CoA:(acceptor) 2,3-oxidoreductase (EC 1.3.99.3, 1.3.99.10), no gene assigned.